EMBL GEMs Salinicoccus albus DSM 19776 YIM Y21: Pyruvate metabolism
Organism: Salinicoccus albus DSM 19776 YIM Y21
9 reactions and 11 genes.
The model file names no subsystems; reactions are grouped by the subsystem or pathway that their identifiers have in BiGG, VMH, KEGG or MetaCyc, so a group may be only a fragment of its pathway.

- Acetate + ATP <=> Acetyl phosphate + ADP in the cytosol. Acetate kinase (EC 2.7.2.15), encoded by WP_020007517.1.
- Acetyl-CoA + Phosphate <=> Acetyl phosphate + CoA in the cytosol. Phosphotransacetylase (EC 2.3.1.8), encoded by WP_020007593.1.
- Acetate + ATP + CoA => Acetyl-CoA + AMP + Diphosphate in the cytosol. Acetyl-CoA synthetase (EC 6.2.1.1), encoded by WP_020007481.1.
- Acetaldehyde + CoA + NAD+ <=> Acetyl-CoA + H+ + NADH in the cytosol. Acetaldehyde dehydrogenase (acetylating) (EC 1.2.1.10), encoded by WP_020007352.1.
- Acetate + Succinyl-CoA <=> Acetyl-CoA + Succinate in the cytosol. Succinyl-CoA:acetate CoA transferase (EC 2.8.3.18), encoded by WP_020007173.1 or WP_083931364.1.
- Reduced glutathione + D-Lactaldehyde + NAD+ <=> H+ + (R)-S-Lactoylglutathione + NADH in the cytosol. D-Lactaldehyde NAD+ oxidoreductase (glutathione-formylating), no gene assigned.
- H+ + Pyruvate => Acetaldehyde + CO2 in the cytosol. Pyruvate decarboxylase (EC 4.1.1.1), encoded by WP_020007190.1 or WP_020007687.1.
- Acetaldehyde + H+ + NADH => Ethanol + NAD+ in the cytosol. Alcohol dehydrogenase  reverse rxn  acetaldehyde   ethanol (EC 1.1.1.71), encoded by WP_020006548.1 or WP_020008009.1.
- Ethanol + NAD+ <=> Acetaldehyde + H+ + NADH in the cytosol. Alcohol dehydrogenase (ethanol) (EC 1.1.1.71), encoded by WP_020006548.1 or WP_020006708.1 or WP_020008009.1.

Genes: WP_020007352.1, WP_020007517.1, WP_020007481.1, WP_020006548.1, WP_020008009.1, WP_020006708.1, WP_020007593.1, WP_020007190.1, WP_020007687.1, WP_020007173.1, WP_083931364.1